One subsystem of EMBL GEMs Fodinicurvata sediminis DSM 21159, a genome-scale metabolic model of Fodinicurvata sediminis DSM 21159: 4 reactions and 6 genes.
The model file names no subsystems; reactions are grouped by the subsystem or pathway that their identifiers have in BiGG, VMH, KEGG or MetaCyc, so a group may be only a fragment of its pathway.

- L-Malate + NADP+ -> CO2 + NADPH + Pyruvate in the cytosol. Malic enzyme (NADP) (EC 1.1.1.40), encoded by WP_022727975.1 or WP_022729287.1.
- H2O + Diphosphate -> H+ + 2 Phosphate in the cytosol. Inorganic diphosphatase (EC 3.6.1.1), encoded by WP_022727098.1 or WP_022727524.1 or WP_022728190.1.
- H2O + Inorganic triphosphate -> H+ + Phosphate + Diphosphate in the cytosol. Inorganic triphosphatase (EC 3.6.1.25), encoded by WP_022727098.1 or WP_022727524.1.
- ATP + Oxaloacetate -> ADP + CO2 + Phosphoenolpyruvate in the cytosol. Phosphoenolpyruvate carboxykinase (EC 4.1.1.49), encoded by WP_022729443.1.

Subsystem: Anaplerotic Reactions